Tetrahydrofolate interconversion in Vagococcus penaei

Class: One-carbon metabolism. Proteins placed by automatic annotation (unreviewed entries).

Member: glycine hydroxymethyltransferase (EC 2.1.2.1). Genes: glyA (BW732_09595, A0A1Q2D7Q6)
  (6R)-5,10-methylene-5,6,7,8-tetrahydrofolate + glycine + H2O = (6S)-5,6,7,8-tetrahydrofolate + L-serine [RHEA:15481]
Member: formate--tetrahydrofolate ligase (EC 6.3.4.3). Genes: fhs (BW732_11035, A0A1Q2D8P1)
  (6S)-5,6,7,8-tetrahydrofolate + formate + ATP = (6R)-10-formyltetrahydrofolate + ADP + phosphate [RHEA:20221]
Member: methenyltetrahydrofolate cyclohydrolase (EC 3.5.4.9); methylenetetrahydrofolate dehydrogenase (NADP(+)) (EC 1.5.1.5). Genes: folD (BW732_09330, A0A1Q2D7P1)
  (6R)-5,10-methenyltetrahydrofolate + H2O = (6R)-10-formyltetrahydrofolate + H(+) [RHEA:23700]
  (6R)-5,10-methylene-5,6,7,8-tetrahydrofolate + NADP(+) = (6R)-5,10-methenyltetrahydrofolate + NADPH [RHEA:22812]
